Clusters of the STRING functional association network
Organism: Oryzias latipes
Each line gives the genes, then the name.

LOC101156795, raver1, H2LM32_ORYLA, depdc1, LOC101160561 -> Mixed, incl. Deoxycytidine deaminase activity, and Atypical Arm repeat
H2LA82_ORYLA, nup188, ncoa5, nup214, nup58, nup155, tpr, ahctf1, nup153, aaas, nup93, nup205, nup37, nup62, nup43, nup160, nup50, ndc1, NUP54, nup85, nup133, ENSORLP00000033870, LOC101160447, LOC101169450, nup98, nup210, nup35, rae1, nup107 -> Transport of the SLBP independent Mature mRNA
rnf26, slc37a4, LOC101159268, slc29a1, LOC101173722 -> Mixed, incl. Glycerate/sugar phosphate transporter, conserved site, and Phosphate transport
c11h1orf43, H2LCW4_ORYLA, mapk6, dock8, LOC101159508, neurl4, dock10, Fam46c, H2M0M7_ORYLA, LOC101174620, golga5, tmem167a, LOC101173501, H2M781_ORYLA, zswim7, H2MD38_ORYLA, SPIDR, H2MTF8_ORYLA, H2MTJ3_ORYLA, Dock9, LOC101164272, LOC101162822, LOC101172962, ENSORLP00000026128, ENSORLP00000026387, usp32, Herc1, ENSORLP00000027360, LOC105356884, ENSORLP00000029165, ENSORLP00000029560, LOC101158158, ENSORLP00000032403, ENSORLP00000032585, tent5b, ENSORLP00000034842, ENSORLP00000034897, ENSORLP00000036389, ENSORLP00000037676, ENSORLP00000038063, ENSORLP00000038161, ENSORLP00000038570, ENSORLP00000039403, ENSORLP00000039755, masp2, ENSORLP00000041279, LOC105354647, ENSORLP00000043917, lrch1, ENSORLP00000045889 -> Mixed, incl. Dedicator of cytokinesis, and Bridge-like lipid transfer protein family member 1
c11h1orf43, H2LCW4_ORYLA, mapk6, dock8, LOC101159508, neurl4, dock10, LOC101174620, LOC101173501, H2M781_ORYLA, zswim7, SPIDR, H2MTF8_ORYLA, H2MTJ3_ORYLA, Dock9, ENSORLP00000026128, ENSORLP00000026387, Herc1, ENSORLP00000027360, ENSORLP00000029165, ENSORLP00000029560, ENSORLP00000032403, ENSORLP00000032585, ENSORLP00000034842, ENSORLP00000034897, ENSORLP00000036389, ENSORLP00000037676, ENSORLP00000038063, ENSORLP00000038161, ENSORLP00000039403, ENSORLP00000039755, masp2, LOC105354647, ENSORLP00000043917, lrch1, ENSORLP00000045889 -> Mixed, incl. Dedicator of cytokinesis, and Bridge-like lipid transfer protein family member 1
c11h1orf43, H2LCW4_ORYLA, mapk6, dock8, neurl4, dock10, LOC101174620, H2M781_ORYLA, H2MTF8_ORYLA, H2MTJ3_ORYLA, Dock9, ENSORLP00000026128, ENSORLP00000026387, Herc1, ENSORLP00000027360, ENSORLP00000029165, ENSORLP00000029560, ENSORLP00000032403, ENSORLP00000032585, ENSORLP00000034842, ENSORLP00000034897, ENSORLP00000036389, ENSORLP00000037676, ENSORLP00000038063, ENSORLP00000038161, ENSORLP00000039403, ENSORLP00000039755, ENSORLP00000043917, lrch1, ENSORLP00000045889 -> Mixed, incl. Dedicator of cytokinesis, and Bridge-like lipid transfer protein family member 1
H2LCW4_ORYLA, mapk6, dock8, neurl4, dock10, H2M781_ORYLA, H2MTJ3_ORYLA, Dock9, ENSORLP00000026128, Herc1, ENSORLP00000027360, ENSORLP00000029165, ENSORLP00000029560, ENSORLP00000032403, ENSORLP00000032585, ENSORLP00000034842, ENSORLP00000034897, ENSORLP00000037676, ENSORLP00000038063, ENSORLP00000038161, ENSORLP00000039755, ENSORLP00000043917, lrch1, ENSORLP00000045889 -> Mixed, incl. Dedicator of cytokinesis, and Regulator of chromosome condensation, RCC1
ENSORLP00000026128, Herc1, ENSORLP00000027360, ENSORLP00000032403, ENSORLP00000032585, ENSORLP00000034842, ENSORLP00000034897, ENSORLP00000038063, ENSORLP00000038161, ENSORLP00000043917 -> Mixed, incl. Regulator of chromosome condensation, RCC1, and F-box-like/WD repeat-containing protein Ebi-like
Herc1, ENSORLP00000032585, ENSORLP00000034842, ENSORLP00000034897, ENSORLP00000043917 -> Mixed, incl. F-box-like/WD repeat-containing protein Ebi-like, and Regulator of chromosome condensation (RCC1) repeat
H2LA82_ORYLA, nup188, nup214, nup58, nup155, nup153, aaas, nup93, nup205, nup37, nup62, nup43, nup160, nup50, ndc1, NUP54, nup85, nup133, LOC101160447, nup98, nup210, nup35, rae1, nup107 -> Transport of the SLBP independent Mature mRNA
H2LCW4_ORYLA, H2M781_ORYLA, H2MTJ3_ORYLA, ENSORLP00000029165, ENSORLP00000037676, ENSORLP00000039755 -> Dedicator of cytokinesis
H2LA82_ORYLA, nup188, nup214, nup58, nup155, nup93, nup205, nup37, nup62, nup43, nup160, ndc1, NUP54, nup85, nup133, LOC101160447, nup210, nup35, nup107 -> Structural constituent of nuclear pore
c11h1orf43, H2MTF8_ORYLA, ENSORLP00000026387, ENSORLP00000036389, ENSORLP00000039403 -> Bridge-like lipid transfer protein family member 1
LOC101159508, LOC101173501, zswim7, SPIDR, masp2, LOC105354647 -> Mixed, incl. Shu complex, and Dedicator of cytokinesis C, C2 domain
H2LA82_ORYLA, nup188, nup214, nup155, nup93, nup205, nup37, nup43, nup160, nup85, nup133, LOC101160447, nup35, nup107 -> Structural constituent of nuclear pore, and Nuclear pore outer ring
H2M0M7_ORYLA, golga5, tmem167a, H2MD38_ORYLA, LOC101164272, LOC101162822, usp32, LOC105356884, ENSORLP00000038570, ENSORLP00000041279 -> Nutrient reservoir activity, and CEP170 C-terminus
golga5, tmem167a, H2MD38_ORYLA, usp32, ENSORLP00000041279 -> Mixed, incl. Protein kish, and CEP170 C-terminus
nup37, nup43, nup160, nup85, nup133, nup107 -> Nuclear pore outer ring
LOC101164629, brap, ubac1, usp4, CTDSP1, Szt2, usp33, USP53, LOC101161097, LOC101168119, brat1, npepl1, H2MJE7_ORYLA, tmem248, Tomm6, mkx, sart3, rnf123, usp20, CUL7, ENSORLP00000028069, usp19, usp31, LOC101155518, LOC101166285, LOC101158223, slc38a10, USP15 -> Mixed, incl. Domain in ubiquitin-specific proteases., and Ubiquitin carboxyl-terminal hydrolase
LOC101164629, ubac1, usp4, CTDSP1, Szt2, usp33, USP53, Tomm6, sart3, rnf123, usp20, CUL7, ENSORLP00000028069, usp19, LOC101166285, LOC101158223, USP15 -> Mixed, incl. Domain in ubiquitin-specific proteases., and CPH domain
ubac1, usp4, usp33, USP53, Tomm6, sart3, rnf123, usp19, LOC101166285, LOC101158223, USP15 -> Mixed, incl. Domain in ubiquitin-specific proteases., and Insulin catabolic process
usp4, sart3, usp19, LOC101158223, USP15 -> Ubiquitin carboxyl-terminal hydrolase, C-terminal, and Insulin catabolic process
brap, brat1, tmem248, mkx, usp31 -> Mixed, incl. Transmembrane 219, and RNA recognition motif. (a.k.a. RRM, RBD, or RNP domain)
znf143, sox6a, sox2, LOC101173418, ovca2, prxl2c, H2LJV9_ORYLA, amh, H2LK11_ORYLA, LOC101162366, klf4, sox6b, H2LRZ8_ORYLA, sox9, LOC101175353, sox8, bmp15, misrii, Fezf2, foxd3, LOC100049520, Kctd12, Sox2, dax1, sox13, sox1, wt1, LOC101174234, pou2f1, LOC101161934, pou2f3, sox11, figla, sall4, snai2, foxl2, dmy, sox7, pax3, bsx, ENSORLP00000029293, nanog, pou2af1, LOC110017107, sox5, sox10, LOC110013551, sall3, LOC111949029, nr5a2, gsdf, LOC111947099, LOC101166143, LOC101162433, LOC101162736, pou2f2 -> Mixed, incl. Deactivation of the beta-catenin transactivating complex, and POU domain
znf143, sox6a, sox2, LOC101173418, ovca2, prxl2c, H2LJV9_ORYLA, amh, LOC101162366, klf4, sox6b, H2LRZ8_ORYLA, sox9, sox8, bmp15, misrii, Fezf2, LOC100049520, Sox2, dax1, sox13, wt1, LOC101174234, pou2f1, pou2f3, sox11, figla, sall4, foxl2, dmy, sox7, bsx, ENSORLP00000029293, nanog, pou2af1, LOC110017107, sox5, LOC110013551, sall3, LOC111949029, nr5a2, gsdf, LOC111947099, LOC101166143, LOC101162433, LOC101162736, pou2f2 -> Mixed, incl. Deactivation of the beta-catenin transactivating complex, and POU domain
znf143, sox6a, sox2, ovca2, prxl2c, H2LJV9_ORYLA, klf4, sox6b, H2LRZ8_ORYLA, Fezf2, LOC100049520, Sox2, sox13, LOC101174234, pou2f1, pou2f3, sox11, sall4, sox7, bsx, ENSORLP00000029293, nanog, pou2af1, LOC110017107, sox5, LOC110013551, sall3, LOC111949029, LOC111947099, LOC101162433, LOC101162736, pou2f2 -> POU domain, and Deactivation of the beta-catenin transactivating complex
znf143, sox2, H2LJV9_ORYLA, klf4, H2LRZ8_ORYLA, LOC100049520, Sox2, LOC101174234, pou2f1, pou2f3, sall4, bsx, ENSORLP00000029293, nanog, pou2af1, LOC110017107, sall3, LOC111949029, LOC111947099, LOC101162433, pou2f2 -> Mixed, incl. POU domain, and Transcription factor SOX
sox2, klf4, LOC100049520, Sox2, LOC101174234, sall4, bsx, ENSORLP00000029293, nanog, LOC110017107, sall3, LOC101162433 -> Mixed, incl. Transcription factor SOX, and POU-domain transcription factor, class 3
sox2, klf4, LOC100049520, Sox2, sall4, nanog -> Mixed, incl. Otic placode development, and Dedifferentiation
znf143, H2LRZ8_ORYLA, pou2f1, pou2f3, pou2af1, pou2f2 -> Octamer-binding transcription factor, and POU domain, class 2, associating factor 1
sox6a, ovca2, prxl2c, sox6b, Fezf2, sox13, sox11, sox7, sox5, LOC110013551, LOC101162736 -> Mixed, incl. Positive regulation of chondrocyte differentiation, and Transcription factor SOX-12/11/4
sox6a, sox13, sox11, sox5, LOC110013551, LOC101162736 -> Transcription factor SOX-12/11/4, and Positive regulation of chondrocyte differentiation
nup188, nup155, nup93, nup205, nup35 -> Nuclear pore inner ring, and Nuclear pore complex
amh, LOC101162366, sox9, sox8, bmp15, misrii, dax1, wt1, figla, foxl2, dmy, nr5a2, gsdf, LOC101166143 -> Mixed, incl. Forkhead box protein L2, forkhead domain, and Sox developmental protein N-terminal
amh, sox9, misrii, foxl2, dmy, gsdf -> Mixed, incl. Forkhead box protein L2, forkhead domain, and Sox developmental protein N-terminal
foxd3, LOC101161934, snai2, pax3, sox10 -> Mixed, incl. Negative regulation of vitamin metabolic process, and Paired box protein 7
six2, hoxc11, sox21, igf2bp2, LOC100049282 -> Mixed, incl. CRD-mediated mRNA stabilization, and Protein of unknown function (DUF3528)
LOC101160176, LOC101171177, LOC101155672, tbxt, LOC100304457, sox17, me-t, foxa2, ENSORLP00000026554, LOC101163834, foxh1, gata5, ENSORLP00000035859, LOC101155945, LOC101159520, lenep, LOC100301597 -> Mixed, incl. Transcription factor, Brachyury, and Sox, C-terminal
tbxt, sox17, me-t, foxa2, LOC101163834, foxh1, ENSORLP00000035859, LOC100301597 -> Mixed, incl. Specification of animal organ position, and Sox 17/18 central domain
LOC101160176, LOC101155672, LOC100304457, gata5, LOC101159520, lenep -> Mixed, incl. Guanylate kinase, and Transcription factor GATA-4/5/6
